A KEGG organism pathway
Organism: Theobroma cacao (cacao) (Eukaryotes > Plants > Eudicots > Mallow family)
Derived from the reference map by orthology, which does not show that the pathway is active here.

## Reaction sequence 1
(1) Geranylgeranyl diphosphate <=> ent-Copalyl diphosphate (R02068, EC 5.5.1.13). Catalysed by ent-copalyl diphosphate synthase: GA1 (18613340).
(2) ent-Copalyl diphosphate => ent-Kaurene. ent-Copalyl diphosphate <=> ent-Kaurene + Diphosphate (R05092, EC 4.2.3.19). Catalysed by ent-kaurene synthase: GA2 (18594964).
(3) ent-Kaurene => Kaur-16-en-18-ol. ent-Kaurene + [Reduced NADPH---hemoprotein reductase] + Oxygen <=> Kaur-16-en-18-ol + [Oxidized NADPH---hemoprotein reductase] + H2O (R06291, EC 1.14.14.86). Catalysed by ent-kaurene oxidase: GA3 (18591283).
(4) Kaur-16-en-18-ol => Kaur-16-en-18-al. Kaur-16-en-18-ol + [Reduced NADPH---hemoprotein reductase] + Oxygen <=> Kaur-16-en-18-al + [Oxidized NADPH---hemoprotein reductase] + 2 H2O (R06292, EC 1.14.14.86). Catalysed by ent-kaurene oxidase: GA3.
(5) Kaur-16-en-18-al => Kaur-16-en-18-oic acid. Kaur-16-en-18-al + [Reduced NADPH---hemoprotein reductase] + Oxygen <=> Kaur-16-en-18-oic acid + [Oxidized NADPH---hemoprotein reductase] + H2O (R06293, EC 1.14.14.86). Catalysed by ent-kaurene oxidase: GA3.
(6) Kaur-16-en-18-oic acid => ent-7alpha-Hydroxykaur-16-en-19-oic acid. Kaur-16-en-18-oic acid + [Reduced NADPH---hemoprotein reductase] + Oxygen <=> ent-7alpha-Hydroxykaur-16-en-19-oic acid + [Oxidized NADPH---hemoprotein reductase] + H2O (R06294, EC 1.14.14.107). Catalysed by ent-kaurenoic acid monooxygenase: 18585699, 18606079, 18606081, 18606329.
(7) ent-7alpha-Hydroxykaur-16-en-19-oic acid => Gibberellin A12 aldehyde. ent-7alpha-Hydroxykaur-16-en-19-oic acid + [Reduced NADPH---hemoprotein reductase] + Oxygen <=> Gibberellin A12 aldehyde + [Oxidized NADPH---hemoprotein reductase] + 2 H2O (R06295, EC 1.14.14.107). Catalysed by ent-kaurenoic acid monooxygenase: 18585699, 18606079, 18606081, 18606329.
(8) Gibberellin A12 aldehyde => Gibberellin A12. Gibberellin A12 aldehyde + [Reduced NADPH---hemoprotein reductase] + Oxygen <=> Gibberellin A12 + [Oxidized NADPH---hemoprotein reductase] + H2O (R06297, EC 1.14.14.107). Catalysed by ent-kaurenoic acid monooxygenase: 18585699, 18606079, 18606081, 18606329.

## Reaction sequence 2
(1) Gibberellin A12 => Gibberellin A15 open lactone. Gibberellin A12 + 2-Oxoglutarate + Oxygen <=> Gibberellin A15 open lactone + Succinate + CO2 (R06322, EC 1.14.11.12). Catalysed by gibberellin-44 dioxygenase: 18592444, GA20OX2 (18605457), 18611901, 18614254.
(2) Gibberellin A15 open lactone => Gibberellin A24. Gibberellin A15 open lactone + 2-Oxoglutarate + Oxygen <=> Gibberellin A24 + Succinate + CO2 + H2O (R06323, EC 1.14.11.12). Catalysed by gibberellin-44 dioxygenase: 18592444, GA20OX2, 18611901, 18614254.
(3) Gibberellin A24 => Gibberellin A9. Gibberellin A24 <=> Gibberellin A9 + CO2 (R06326, EC 1.14.11.12). Catalysed by gibberellin-44 dioxygenase: 18592444, GA20OX2, 18611901, 18614254.
(4) Gibberellin A9 => Gibberellin A4. Gibberellin A9 + 2-Oxoglutarate + Oxygen <=> Gibberellin A4 + Succinate + CO2 (R06336, EC 1.14.11.15). Catalysed by gibberellin 3beta-dioxygenase: GA3OX3 (18588669), 18588944, 18595845.
(5) New starting compound: Gibberellin A53 => Gibberellin A44 diacid. Gibberellin A53 + 2-Oxoglutarate + Oxygen <=> Gibberellin A44 diacid + Succinate + CO2 (R05097, EC 1.14.11.12). Catalysed by gibberellin-44 dioxygenase: 18592444, GA20OX2, 18611901, 18614254.
(6) Gibberellin A44 diacid => Gibberellin A19. Gibberellin A44 diacid + 2-Oxoglutarate + Oxygen <=> Gibberellin A19 + Succinate + CO2 + H2O (R03806, EC 1.14.11.12). Catalysed by gibberellin-44 dioxygenase: 18592444, GA20OX2, 18611901, 18614254.
(7) Gibberellin A19 => Gibberellin A20. Gibberellin A19 + 2 2-Oxoglutarate + 2 Oxygen <=> Gibberellin A20 + 3 CO2 + 2 Succinate + H2O (R03807, EC 1.14.11.12). Catalysed by gibberellin-44 dioxygenase: 18592444, GA20OX2, 18611901, 18614254.
(8) Gibberellin A20 => Gibberellin A1. Gibberellin A20 + 2-Oxoglutarate + Oxygen <=> Gibberellin A1 + Succinate + CO2 (R03009, EC 1.14.11.15). Catalysed by gibberellin 3beta-dioxygenase: GA3OX3, 18588944, 18595845.

## Further reactions
- Geranylgeranyl diphosphate <=> (E,E)-Geranyllinalool. Geranylgeranyl diphosphate + H2O <=> (E,E)-Geranyllinalool + Diphosphate (R10533, EC 4.2.3.144). Catalysed by geranyllinalool synthase: 18596906.
- (E,E)-Geranyllinalool <=> (E,E)-4,8,12-Trimethyltrideca-1,3,7,11-tetraene. (E,E)-Geranyllinalool + [Reduced NADPH---hemoprotein reductase] + Oxygen <=> (E,E)-4,8,12-Trimethyltrideca-1,3,7,11-tetraene + But-3-en-2-one + [Oxidized NADPH---hemoprotein reductase] + 2 H2O (R10562, EC 1.14.14.58). Catalysed by trimethyltridecatetraene/dimethylnonatriene synthase: 18612710.
- ent-7alpha-Hydroxykaur-16-en-19-oic acid => 6beta,7beta-Dihydroxykaurenoic acid. ent-7alpha-Hydroxykaur-16-en-19-oic acid + [Reduced NADPH---hemoprotein reductase] + Oxygen <=> 6beta,7beta-Dihydroxykaurenoic acid + [Oxidized NADPH---hemoprotein reductase] + H2O (R06296, EC 1.14.14.107). Catalysed by ent-kaurenoic acid monooxygenase: 18585699, 18606079, 18606081, 18606329.
- Gibberellin A4 => Gibberellin A34. Gibberellin A4 + 2-Oxoglutarate + Oxygen <=> Gibberellin A34 + Succinate + CO2 (R06338, EC 1.14.11.13). Catalysed by gibberellin 2beta-dioxygenase: LOC18590472 (18590472), LOC18590473 (18590473), LOC18590474 (18590474), 18593654, LOC18593657 (18593657), LOC18593658 (18593658), ATGA2OX1 (18594523), LOC18596501 (18596501), GA2OX8 (18597089), LOC18603710 (18603710), LOC18610057 (18610057), GA2OX6 (18613748).
- Gibberellin A34 <=> Gibberellin A34-catabolite (R06342, EC 1.14.11.13). Catalysed by gibberellin 2beta-dioxygenase: LOC18590472, LOC18590473, LOC18590474, 18593654, LOC18593657, LOC18593658, ATGA2OX1, LOC18596501, GA2OX8, LOC18603710, LOC18610057, GA2OX6.
- Gibberellin A1 => Gibberellin A8. Gibberellin A1 + 2-Oxoglutarate + Oxygen <=> Gibberellin A8 + Succinate + CO2 (R03008, EC 1.14.11.13). Catalysed by gibberellin 2beta-dioxygenase: LOC18590472, LOC18590473, LOC18590474, 18593654, LOC18593657, LOC18593658, ATGA2OX1, LOC18596501, GA2OX8, LOC18603710, LOC18610057, GA2OX6.
- Gibberellin A8 <=> Gibberellin A8-catabolite (R06345, EC 1.14.11.13). Catalysed by gibberellin 2beta-dioxygenase: LOC18590472, LOC18590473, LOC18590474, 18593654, LOC18593657, LOC18593658, ATGA2OX1, LOC18596501, GA2OX8, LOC18603710, LOC18610057, GA2OX6.
- Gibberellin A20 => Gibberellin A29. Gibberellin A20 + 2-Oxoglutarate + Oxygen <=> Gibberellin A29 + Succinate + CO2 (R03809, EC 1.14.11.13). Catalysed by gibberellin 2beta-dioxygenase: LOC18590472, LOC18590473, LOC18590474, 18593654, LOC18593657, LOC18593658, ATGA2OX1, LOC18596501, GA2OX8, LOC18603710, LOC18610057, GA2OX6.
- Gibberellin A29 <=> Gibberellin A29-catabolite (R06344, EC 1.14.11.13). Catalysed by gibberellin 2beta-dioxygenase: LOC18590472, LOC18590473, LOC18590474, 18593654, LOC18593657, LOC18593658, ATGA2OX1, LOC18596501, GA2OX8, LOC18603710, LOC18610057, GA2OX6.
- Gibberellin A9 => Gibberellin A51. Gibberellin A9 + 2-Oxoglutarate + Oxygen <=> Gibberellin A51 + Succinate + CO2 (R06337, EC 1.14.11.13). Catalysed by gibberellin 2beta-dioxygenase: LOC18590472, LOC18590473, LOC18590474, 18593654, LOC18593657, LOC18593658, ATGA2OX1, LOC18596501, GA2OX8, LOC18603710, LOC18610057, GA2OX6.
- Gibberellin A51 <=> Gibberellin A51-catabolite (R06343, EC 1.14.11.13). Catalysed by gibberellin 2beta-dioxygenase: LOC18590472, LOC18590473, LOC18590474, 18593654, LOC18593657, LOC18593658, ATGA2OX1, LOC18596501, GA2OX8, LOC18603710, LOC18610057, GA2OX6.

## Compounds on the reference map, across all species
L-Phenylalanine; Geranylgeranyl diphosphate; Gibberellin A1; Casbene; Gibberellin A3; Gibberellin A19; Gibberellin A20; Gibberellin A8; Pimaradiene; Abietate; Aphidicolin; ent-Copalyl diphosphate; ent-Kaurene; Aconitine; Veatchine; Gibberellin A12 aldehyde; Gibberellin A53; Gibberellin A44 diacid; Gibberellin A29; Paclitaxel; Ginkgolide A; Ferruginol; Geranylgeraniol; Isopimaric acid; Pisiferic acid; Sclareol; Stevioside; 10-Deacetylbaccatin III; Gibberellin A14 aldehyde; Gibberellin A51-catabolite; Gibberellin A29-catabolite; Gibberellin A12; Gibberellin A14; Gibberellin A37 open lactone; Gibberellin A15 open lactone; Gibberellin A24; Gibberellin A36; Gibberellin A9; Gibberellin A4; Gibberellin A51; 2,3-Dehydro-gibberellin A9; Gibberellin A7; Gibberellin A34; Gibberellin A34-catabolite; Gibberellin A8-catabolite; Gibberellin A5; Kaur-16-en-18-ol; Kaur-16-en-18-al; Kaur-16-en-18-oic acid; ent-7alpha-Hydroxykaur-16-en-19-oic acid; 6beta,7beta-Dihydroxykaurenoic acid; (+)-Sandaracopimaradiene; (-)-Abietadiene; Levopimaradiene; Neoabietadiene; Palustradiene; Abietinol; Levopimarinol; Neoabietinol; Neoabietal; Levopimarinal; Abietal; Levopimaric acid; Neoabietic acid; Aphidicolan-16beta-ol; Cembrene; Taxa-4(5),11(12)-diene; Taxa-4(20),11(12)-dien-5alpha-ol; Taxa-4(20),11(12)-dien-5alpha-yl acetate; Taxa-4(20),11(12)-dien-5alpha-acetoxy-10beta-ol; Baccatin III; Copalyl diphosphate; 9alpha-Copalyl diphosphate; Gibberellin A53 aldehyde; Palustric acid; Plaunotol; 3'-N-Debenzoyl-2'-deoxytaxol; 3'-N-Debenzoyltaxol; beta-Phenylalanoyl-CoA; Momilactone A; 3beta-Hydroxy-9beta-pimara-7,15-diene-19,6beta-olide; Isopimara-7,15-diene; Palustradienol; Palustradienal; Isopimaradienol; Isopimaradienal; Stemar-13-ene; Stemod-13(17)-ene; 9beta-Pimara-7,15-diene; ent-Cassa-12,15-diene; ent-Pimara-8(14),15-diene; Fusicocca-2,10(14)-diene; Phyllocladan-16alpha-ol; ent-Isokaurene; ent-2alpha-Hydroxyisokaurene; 9beta-Pimara-7,15-dien-19-oate; ent-11beta-Hydroxycassa-12,15-diene; 10beta,14beta-Dihydroxytaxa-4(20),11-dien-5alpha-yl acetate; (13E)-Labda-7,13-dien-15-ol; (12E)-9alpha-Labda-8(17),12,14-triene; syn-Stemoden-19-oate; Copal-8-ol diphosphate; cis-Abienol; L-beta-Phenylalanine; (E,E)-Geranyllinalool; (E,E)-4,8,12-Trimethyltrideca-1,3,7,11-tetraene; Miltiradiene; Abieta-8,11,13-triene; ent-Sandaracopimaradien-3beta-ol; Oryzalexin E; Oryzalexin D; ent-8alpha-Hydroxylabd-13-en-15-yl diphosphate; Nezukol; ent-13-epi-Manoyl oxide; (-)-Kolavenyl diphosphate; 11-Hydroxyferruginol; Carnosic acid; Salviol; Sugiol; 11-Hydroxysugiol; 11,20-Dihydroxysugiol; 9beta-Pimara-7,15-diene-3beta-ol; ent-3beta-Hydroxycassa-12,15-dien-2-one; 11,20-Dihydroxyferruginol; ent-2alpha,3alpha-Dihydroxyisokaurene; 5,20-Epoxytaxa-11-en-4alpha-yl acetate; 10-Deacetyl-1-deoxybaccatin III; 5,20-Epoxy-9alpha-hydroxytaxa-11-en-4alpha-yl acetate; 5,20-Epoxy-9-oxotaxa-11-en-4alpha-yl acetate

This pathway is Diterpenoid biosynthesis - Theobroma cacao (cacao).
KEGG pathway tcc00904
Class: Metabolism > Metabolism of terpenoids and polyketides

## Modules complete in this genome
- Gibberellin A12 biosynthesis, plants, GAPP => GA12 (M00927)
- Gibberellin A4/A1 biosynthesis, plants, GA12/GA53 => GA4/GA1 (M00928)

## Related pathways
- Phenylalanine, tyrosine and tryptophan biosynthesis; Terpenoid backbone biosynthesis
